One subsystem of EMBL GEMs Geodermatophilus ruber DSM 45317, a genome-scale metabolic model of Geodermatophilus ruber DSM 45317: 110 reactions and 62 genes.
The model file names no subsystems; reactions are grouped by the subsystem or pathway that their identifiers have in BiGG, VMH, KEGG or MetaCyc, so a group may be only a fragment of its pathway.

1. 1,2 diacylglycerol transport via flipping (periplasm to cytoplasm, n-C12:0)
   1,2-Diacyl-sn-glycerol (didodecanoyl, n-C12:0) [periplasm] → 1,2-Diacyl-sn-glycerol (didodecanoyl, n-C12:0) [cytosol]

2. 1,2 diacylglycerol transport via flipping (periplasm to cytoplasm, n-C14:0)
   1,2-Diacyl-sn-glycerol (ditetradecanoyl, n-C14:0) [periplasm] → 1,2-Diacyl-sn-glycerol (ditetradecanoyl, n-C14:0) [cytosol]

3. 1,2 diacylglycerol transport via flipping (periplasm to cytoplasm, n-C14:1)
   1,2-Diacyl-sn-glycerol (ditetradec-7-enoyl, n-C14:1) [periplasm] → 1,2-Diacyl-sn-glycerol (ditetradec-7-enoyl, n-C14:1) [cytosol]

4. 1,2 diacylglycerol transport via flipping (periplasm to cytoplasm, n-C16:0)
   1,2-Diacyl-sn-glycerol (dihexadecanoyl, n-C16:0) [periplasm] → 1,2-Diacyl-sn-glycerol (dihexadecanoyl, n-C16:0) [cytosol]

5. 1,2 diacylglycerol transport via flipping (periplasm to cytoplasm, n-C16:1)
   1,2-Diacyl-sn-glycerol (dihexadec-9-enoyl, n-C16:1) [periplasm] → 1,2-Diacyl-sn-glycerol (dihexadec-9-enoyl, n-C16:1) [cytosol]

6. 1,2 diacylglycerol transport via flipping (periplasm to cytoplasm, n-C18:0)
   1,2-Diacyl-sn-glycerol (dioctadecanoyl, n-C18:0) [periplasm] → 1,2-Diacyl-sn-glycerol (dioctadecanoyl, n-C18:0) [cytosol]

7. 1,2 diacylglycerol transport via flipping (periplasm to cytoplasm, n-C18:1)
   1,2-Diacyl-sn-glycerol (dioctadec-11-enoyl, n-C18:1) [periplasm] → 1,2-Diacyl-sn-glycerol (dioctadec-11-enoyl, n-C18:1) [cytosol]

8. 2-Acyl-sn-glycero-3-phosphoethanolamine (n-C14:0) transporter via facilitated diffusion (periplasm)
   2-Acyl-sn-glycero-3-phosphoethanolamine (n-C14:0) [periplasm] → 2-Acyl-sn-glycero-3-phosphoethanolamine (n-C14:0) [cytosol]

9. 2-Acyl-sn-glycero-3-phosphoethanolamine (n-C14:1) transporter via facilitated diffusion (periplasm)
   2-Acyl-sn-glycero-3-phosphoethanolamine (n-C14:1) [periplasm] → 2-Acyl-sn-glycero-3-phosphoethanolamine (n-C14:1) [cytosol]

10. 2-Acyl-sn-glycero-3-phosphoethanolamine (n-C16:0) transporter via facilitated diffusion (periplasm)
   2-Acyl-sn-glycero-3-phosphoethanolamine (n-C16:0) [periplasm] → 2-Acyl-sn-glycero-3-phosphoethanolamine (n-C16:0) [cytosol]

11. 2-Acyl-sn-glycero-3-phosphoethanolamine (n-C18:0) transporter via facilitated diffusion (periplasm)
   2-Acyl-sn-glycero-3-phosphoethanolamine (n-C18:0) [periplasm] → 2-Acyl-sn-glycero-3-phosphoethanolamine (n-C18:0) [cytosol]

12. 2-Acyl-sn-glycero-3-phosphoglycerol (n-C14:1) transporter via facilitated diffusion (periplasm)
   2-Acyl-sn-glycero-3-phosphoglycerol (n-C14:1) [periplasm] → 2-Acyl-sn-glycero-3-phosphoglycerol (n-C14:1) [cytosol]

13. 2-Acyl-sn-glycero-3-phosphoglycerol (n-C18:0) transporter via facilitated diffusion (periplasm)
   2-Acyl-sn-glycero-3-phosphoglycerol (n-C18:0) [periplasm] → 2-Acyl-sn-glycero-3-phosphoglycerol (n-C18:0) [cytosol]

14. 3OXOADPt LPAREN pp RPAREN
   H+ [periplasm] + 3-Oxoadipate [periplasm] ⇌ H+ [cytosol] + 3-Oxoadipate [cytosol]
   Genes: WP_091323019.1

15. 4 hydroxyphenylacetate transport in via proton symport periplasm
   H+ [periplasm] + 4-Hydroxyphenylacetate [periplasm] → H+ [cytosol] + 4-Hydroxyphenylacetate [cytosol]
   Genes: WP_091320295.1

16. Adenine transport via proton symport (reversible) (periplasm)
   Adenine [periplasm] + H+ [periplasm] ⇌ Adenine [cytosol] + H+ [cytosol]
   Genes: WP_091322982.1

17. 2-oxoglutarate reversible transport via symport (periplasm)
   2-Oxoglutarate [periplasm] + H+ [periplasm] ⇌ 2-Oxoglutarate [cytosol] + H+ [cytosol]
   Genes: WP_091323019.1

18. L-arabinose transport via proton antiport (periplasm)
   L-Arabinose [cytosol] + H+ [periplasm] → H+ [cytosol] + L-Arabinose [periplasm]
   Genes: WP_091323700.1

19. Arsenite transporter via sodium antiport (periplasm)
   Arsenite [cytosol] + Sodium [periplasm] → Sodium [cytosol] + Arsenite [periplasm]
   Genes: WP_091326225.1

20. L-aspartate transport in via proton symport (periplasm)
   L-Aspartate [periplasm] + H+ [periplasm] → L-Aspartate [cytosol] + H+ [cytosol]
   Genes: WP_091327593.1

21. Benzoate transport in via proton symport (periplasm)
   H+ [periplasm] + Benzoate [periplasm] → H+ [cytosol] + Benzoate [cytosol]
   Genes: WP_091324340.1

22. Calcium transport via ABC system (periplasm), EC 3.6.3.8
   ATP [cytosol] + H2O [cytosol] + Calcium [periplasm] → ADP [cytosol] + Calcium [cytosol] + H+ [cytosol] + Phosphate [cytosol]
   Genes: WP_091324134.1

23. Catechol transport via diffusion   periplasm
   Catechol [periplasm] ⇌ Catechol [cytosol]

24. Choline transport via ABC system (periplasm)
   ATP [cytosol] + H2O [cytosol] + Choline [periplasm] → ADP [cytosol] + Choline [cytosol] + H+ [cytosol] + Phosphate [cytosol]
   Genes: WP_091328173.1 and WP_091328574.1 and WP_091329265.1

25. Cytosine transport in via proton symport (periplasm)
   Cytosine [periplasm] + H+ [periplasm] → Cytosine [cytosol] + H+ [cytosol]
   Genes: WP_091327931.1 or WP_091328083.1

26. L-cysteine uptake via ABC system (periplasm), EC 3.6.3.21
   ATP [cytosol] + H2O [cytosol] + L-Cysteine [periplasm] → ADP [cytosol] + L-Cysteine [cytosol] + H+ [cytosol] + Phosphate [cytosol]
   Genes: WP_091321046.1 and WP_091321132.1 and WP_091329701.1

27. D-alanine transport in via proton symport (periplasm)
   D-Alanine [periplasm] + H+ [periplasm] → D-Alanine [cytosol] + H+ [cytosol]

28. D-arabinose transport via proton antiport (periplasm)
   H+ [periplasm] + D Arabinose [cytosol] → H+ [cytosol] + D Arabinose [periplasm]
   Genes: WP_091323700.1 or WP_091326052.1

29. D-lactate transport via proton symport (periplasm)
   H+ [periplasm] + D-Lactate [periplasm] ⇌ H+ [cytosol] + D-Lactate [cytosol]
   Genes: WP_091322543.1

30. Iron (II) transport via ABC system (GTP) (periplasm)
   GTP [cytosol] + H2O [cytosol] + Fe2+ [periplasm] → Fe2+ [cytosol] + GDP [cytosol] + H+ [cytosol] + Phosphate [cytosol]
   Genes: WP_091325662.1

31. Iron (III) transport via ABC system (GTP) (periplasm)
   GTP [cytosol] + H2O [cytosol] + Fe3+ [periplasm] → Fe3+ [cytosol] + GDP [cytosol] + H+ [cytosol] + Phosphate [cytosol]
   Genes: WP_091325662.1

32. Enterochelin transport2 via ABC system periplasm
   ATP [cytosol] + Enterochelin [cytosol] + H2O [cytosol] → ADP [cytosol] + H+ [cytosol] + Phosphate [cytosol] + Enterochelin [periplasm]
   Genes: WP_091325464.1

33. Enterochelin transport (secretion)
   Enterochelin [cytosol] + H+ [periplasm] → H+ [cytosol] + Enterochelin [periplasm]
   Genes: WP_091322953.1

34. Ferulate transport via diffusion   periplasm
   Ferulate [periplasm] ⇌ Ferulate [cytosol]

35. Formamide transport
   Formamide [cytosol] ⇌ Formamide [periplasm]

36. Formate transport via diffusion (cytoplasm to periplasm)
   Formate [cytosol] → Formate [periplasm]

37. Oxalate:Formate antiporter (periplasm)
   Formate [cytosol] + Oxalate [periplasm] ⇌ Oxalate [cytosol] + Formate [periplasm]
   Genes: WP_091324896.1

38. L-fucose transport via proton symport (periplasm)
   L-Fucose [periplasm] + H+ [periplasm] ⇌ L-Fucose [cytosol] + H+ [cytosol]
   Genes: WP_091324848.1

39. D-gluconate transport via proton symport, reversible (periplasm)
   D-Gluconate [periplasm] + H+ [periplasm] ⇌ D-Gluconate [cytosol] + H+ [cytosol]

40. D-glucose transport in via proton symport (periplasm)
   D-Glucose [periplasm] + H+ [periplasm] → D-Glucose [cytosol] + H+ [cytosol]
   Genes: WP_091321255.1

41. D-glucuronate transport via proton symport, reversible (periplasm)
   D-Glucuronate [periplasm] + H+ [periplasm] ⇌ D-Glucuronate [cytosol] + H+ [cytosol]
   Genes: WP_091322771.1 or WP_091327258.1

42. L-glutamine transport via ABC system (periplasm), EC 3.6.3.21
   ATP [cytosol] + H2O [cytosol] + L-Glutamine [periplasm] → ADP [cytosol] + L-Glutamine [cytosol] + H+ [cytosol] + Phosphate [cytosol]
   Genes: WP_091321046.1 and WP_091329705.1

43. L-glutamate transport via proton symport, reversible (periplasm)
   L-Glutamate [periplasm] + H+ [periplasm] ⇌ L-Glutamate [cytosol] + H+ [cytosol]
   Genes: WP_091327593.1

44. Glycolate transport via proton symport, reversible (periplasm)
   Glycolate [periplasm] + H+ [periplasm] ⇌ Glycolate [cytosol] + H+ [cytosol]
   Genes: WP_091322543.1

45. Glycerol transport via channel (periplasm)
   Glycerol [cytosol] ⇌ Glycerol [periplasm]
   Genes: WP_091322623.1 (can also be spontaneous)

46. Guanine transport in via proton symport (periplasm)
   Guanine [periplasm] + H+ [periplasm] → Guanine [cytosol] + H+ [cytosol]
   Genes: WP_091322982.1

47. H2O transport via diffusion (periplasm)
   H2O [periplasm] ⇌ H2O [cytosol]
   Genes: none (spontaneous)

48. 3-hydroxycinnamic acid transport via proton symport, reversible (periplasm)
   3-hydroxycinnamic acid [periplasm] + H+ [periplasm] ⇌ 3-hydroxycinnamic acid [cytosol] + H+ [cytosol]
   Genes: WP_091329433.1

49. Hexanoate transport via proton symport, reversible (periplasm)
   H+ [periplasm] + Hexanoate (n-C6:0) [periplasm] ⇌ H+ [cytosol] + Hexanoate (n-C6:0) [cytosol]

50. L-histidine transport via ABC system (periplasm), EC 3.6.3.21
   ATP [cytosol] + H2O [cytosol] + L-Histidine [periplasm] → ADP [cytosol] + H+ [cytosol] + L-Histidine [cytosol] + Phosphate [cytosol]
   Genes: WP_091321046.1 and WP_091329705.1

51. L-histidine reversible transport via proton symport (periplasm)
   H+ [periplasm] + L-Histidine [periplasm] ⇌ H+ [cytosol] + L-Histidine [cytosol]

52. 3-(3-hydroxyphenyl)propionate transport via proton symport, reversible (periplasm)
   3-(3-hydroxy-phenyl)propionate [periplasm] + H+ [periplasm] ⇌ 3-(3-hydroxy-phenyl)propionate [cytosol] + H+ [cytosol]
   Genes: WP_091329433.1

53. Hypoxanthine transport in via proton symport (periplasm)
   H+ [periplasm] + Hypoxanthine [periplasm] → H+ [cytosol] + Hypoxanthine [cytosol]
   Genes: WP_091322982.1

54. Hypoxanthine transport (periplasm)
   Hypoxanthine [periplasm] ⇌ Hypoxanthine [cytosol]

55. L-isoleucine transport via ABC system (periplasm)
   ATP [cytosol] + H2O [cytosol] + L-Isoleucine [periplasm] → ADP [cytosol] + H+ [cytosol] + L-Isoleucine [cytosol] + Phosphate [cytosol]
   Genes: (WP_091320549.1 and WP_091325276.1 and WP_091326168.1 and WP_091327385.1 and WP_091327387.1) or (WP_091322441.1 and WP_091322442.1 and WP_091326317.1 and WP_091326322.1 and WP_091327387.1) or (WP_091325276.1 and WP_091326317.1 and WP_091329010.1 and WP_091329015.1 and WP_091329089.1)

56. L-leucine transport via ABC system (periplasm)
   ATP [cytosol] + H2O [cytosol] + L-Leucine [periplasm] → ADP [cytosol] + H+ [cytosol] + L-Leucine [cytosol] + Phosphate [cytosol]
   Genes: (WP_091325276.1 and WP_091326317.1 and WP_091327385.1 and WP_091329015.1) or (WP_091320549.1 and WP_091325276.1 and WP_091326168.1 and WP_091327385.1 and WP_091327387.1) or (WP_091322441.1 and WP_091322442.1 and WP_091326317.1 and WP_091326322.1 and WP_091327387.1) or (WP_091325276.1 and WP_091326317.1 and WP_091329010.1 and WP_091329015.1 and WP_091329089.1)

57. L-lactate reversible transport via proton symport (periplasm)
   H+ [periplasm] + L-Lactate [periplasm] ⇌ H+ [cytosol] + L-Lactate [cytosol]
   Genes: WP_091322543.1

58. Manganese (Mn+2) transport in via proton symport (periplasm)
   H+ [periplasm] + Mn2+ [periplasm] → H+ [cytosol] + Mn2+ [cytosol]
   Genes: WP_091329160.1

59. Phosphatidate transport via ABC system (n-C12:0, periplasm)
   ATP [cytosol] + H2O [cytosol] + 1,2-didodecanoyl-sn-glycerol 3-phosphate [cytosol] → ADP [cytosol] + H+ [cytosol] + Phosphate [cytosol] + 1,2-didodecanoyl-sn-glycerol 3-phosphate [periplasm]
   Genes: WP_091321042.1 or WP_091324411.1

60. Phosphatidate transport via ABC system (n-C14:0, periplasm)
   ATP [cytosol] + H2O [cytosol] + 1,2-ditetradecanoyl-sn-glycerol 3-phosphate [cytosol] → ADP [cytosol] + H+ [cytosol] + Phosphate [cytosol] + 1,2-ditetradecanoyl-sn-glycerol 3-phosphate [periplasm]
   Genes: WP_091321042.1 or WP_091324411.1

61. Phosphatidate transport via ABC system (n-C14:1, periplasm)
   ATP [cytosol] + H2O [cytosol] + 1,2-ditetradec-7-enoyl-sn-glycerol 3-phosphate [cytosol] → ADP [cytosol] + H+ [cytosol] + Phosphate [cytosol] + 1,2-ditetradec-7-enoyl-sn-glycerol 3-phosphate [periplasm]
   Genes: WP_091321042.1 or WP_091324411.1

62. Phosphatidate transport via ABC system (n-C16:0, periplasm)
   ATP [cytosol] + H2O [cytosol] + 1,2-dihexadecanoyl-sn-glycerol 3-phosphate [cytosol] → ADP [cytosol] + H+ [cytosol] + Phosphate [cytosol] + 1,2-dihexadecanoyl-sn-glycerol 3-phosphate [periplasm]
   Genes: WP_091321042.1 or WP_091324411.1

63. Phosphatidate transport via ABC system (n-C16:1, periplasm)
   ATP [cytosol] + H2O [cytosol] + 1,2-dihexadec-9-enoyl-sn-glycerol 3-phosphate [cytosol] → ADP [cytosol] + H+ [cytosol] + Phosphate [cytosol] + 1,2-dihexadec-9-enoyl-sn-glycerol 3-phosphate [periplasm]
   Genes: WP_091321042.1 or WP_091324411.1

64. Phosphatidate transport via ABC system (n-C18:0, periplasm)
   ATP [cytosol] + H2O [cytosol] + 1,2-dioctadecanoyl-sn-glycerol 3-phosphate [cytosol] → ADP [cytosol] + H+ [cytosol] + Phosphate [cytosol] + 1,2-dioctadecanoyl-sn-glycerol 3-phosphate [periplasm]
   Genes: WP_091321042.1 or WP_091324411.1

65. Phosphatidate transport via ABC system (n-C18:1, periplasm)
   ATP [cytosol] + H2O [cytosol] + 1,2-dioctadec-11-enoyl-sn-glycerol 3-phosphate [cytosol] → ADP [cytosol] + H+ [cytosol] + Phosphate [cytosol] + 1,2-dioctadec-11-enoyl-sn-glycerol 3-phosphate [periplasm]
   Genes: WP_091321042.1 or WP_091324411.1

66. Phenylacetic acid transport via sodium symport MSF
   Sodium [periplasm] + Phenylacetic acid [periplasm] ⇌ Sodium [cytosol] + Phenylacetic acid [cytosol]

67. Phosphatidylethanolamine transport via ABC system (n-C12:0, periplasm)
   ATP [cytosol] + H2O [cytosol] + Phosphatidylethanolamine (didodecanoyl, n-C12:0) [cytosol] → ADP [cytosol] + H+ [cytosol] + Phosphate [cytosol] + Phosphatidylethanolamine (didodecanoyl, n-C12:0) [periplasm]
   Genes: WP_091321042.1 or WP_091324411.1 or WP_091325464.1

68. Phosphatidylethanolamine transport via ABC system (n-C14:0, periplasm)
   ATP [cytosol] + H2O [cytosol] + Phosphatidylethanolamine (ditetradecanoyl, n-C14:0) [cytosol] → ADP [cytosol] + H+ [cytosol] + Phosphate [cytosol] + Phosphatidylethanolamine (ditetradecanoyl, n-C14:0) [periplasm]
   Genes: WP_091321042.1 or WP_091324411.1

69. Phosphatidylethanolamine transport via ABC system (n-C14:1, periplasm)
   ATP [cytosol] + H2O [cytosol] + Phosphatidylethanolamine (ditetradec-7-enoyl, n-C14:1) [cytosol] → ADP [cytosol] + H+ [cytosol] + Phosphate [cytosol] + Phosphatidylethanolamine (ditetradec-7-enoyl, n-C14:1) [periplasm]
   Genes: WP_091321042.1 or WP_091324411.1

70. Phosphatidylethanolamine transport via ABC system (n-C16:0, periplasm)
   ATP [cytosol] + H2O [cytosol] + Phosphatidylethanolamine (dihexadecanoyl, n-C16:0) [cytosol] → ADP [cytosol] + H+ [cytosol] + Phosphate [cytosol] + Phosphatidylethanolamine (dihexadecanoyl, n-C16:0) [periplasm]
   Genes: WP_091321042.1 or WP_091324411.1 or WP_091325464.1

71. Phosphatidylethanolamine transport via ABC system (n-C16:1, periplasm)
   ATP [cytosol] + H2O [cytosol] + Phosphatidylethanolamine (dihexadec-9enoyl, n-C16:1) [cytosol] → ADP [cytosol] + H+ [cytosol] + Phosphate [cytosol] + Phosphatidylethanolamine (dihexadec-9enoyl, n-C16:1) [periplasm]
   Genes: WP_091321042.1 or WP_091324411.1 or WP_091325464.1

72. Phosphatidylethanolamine transport via ABC system (n-C18:0, periplasm)
   ATP [cytosol] + H2O [cytosol] + Phosphatidylethanolamine (dioctadecanoyl, n-C18:0) [cytosol] → ADP [cytosol] + H+ [cytosol] + Phosphate [cytosol] + Phosphatidylethanolamine (dioctadecanoyl, n-C18:0) [periplasm]
   Genes: WP_091321042.1 or WP_091324411.1 or WP_091325464.1

73. Phosphatidylethanolamine transport via ABC system (n-C18:1, periplasm)
   ATP [cytosol] + H2O [cytosol] + Phosphatidylethanolamine (dioctadec-11-enoyl, n-C18:1) [cytosol] → ADP [cytosol] + H+ [cytosol] + Phosphate [cytosol] + Phosphatidylethanolamine (dioctadec-11-enoyl, n-C18:1) [periplasm]
   Genes: WP_091321042.1 or WP_091324411.1 or WP_091325464.1

74. Phosphatidylglycerol transport via ABC system (n-C12:0, periplasm)
   ATP [cytosol] + H2O [cytosol] + Phosphatidylglycerol (didodecanoyl, n-C12:0) [cytosol] → ADP [cytosol] + H+ [cytosol] + Phosphate [cytosol] + Phosphatidylglycerol (didodecanoyl, n-C12:0) [periplasm]
   Genes: WP_091321042.1 or WP_091324411.1

75. Phosphatidylglycerol transport via ABC system (n-C14:0, periplasm)
   ATP [cytosol] + H2O [cytosol] + Phosphatidylglycerol (ditetradecanoyl, n-C14:0) [cytosol] → ADP [cytosol] + H+ [cytosol] + Phosphate [cytosol] + Phosphatidylglycerol (ditetradecanoyl, n-C14:0) [periplasm]
   Genes: WP_091321042.1 or WP_091324411.1

76. Phosphatidylglycerol transport via ABC system (n-C14:1, periplasm)
   ATP [cytosol] + H2O [cytosol] + Phosphatidylglycerol (ditetradec-7-enoyl, n-C14:1) [cytosol] → ADP [cytosol] + H+ [cytosol] + Phosphate [cytosol] + Phosphatidylglycerol (ditetradec-7-enoyl, n-C14:1) [periplasm]
   Genes: WP_091321042.1 or WP_091324411.1

77. Phosphatidylglycerol transport via ABC system (n-C16:0, periplasm)
   ATP [cytosol] + H2O [cytosol] + Phosphatidylglycerol (dihexadecanoyl, n-C16:0) [cytosol] → ADP [cytosol] + H+ [cytosol] + Phosphate [cytosol] + Phosphatidylglycerol (dihexadecanoyl, n-C16:0) [periplasm]
   Genes: WP_091321042.1 or WP_091324411.1

78. Phosphatidylglycerol transport via ABC system (n-C16:1, periplasm)
   ATP [cytosol] + H2O [cytosol] + Phosphatidylglycerol (dihexadec-9-enoyl, n-C16:1) [cytosol] → ADP [cytosol] + H+ [cytosol] + Phosphate [cytosol] + Phosphatidylglycerol (dihexadec-9-enoyl, n-C16:1) [periplasm]
   Genes: WP_091321042.1 or WP_091324411.1

79. Phosphatidylglycerol transport via ABC system (n-C18:0, periplasm)
   ATP [cytosol] + H2O [cytosol] + Phosphatidylglycerol (dioctadecanoyl, n-C18:0) [cytosol] → ADP [cytosol] + H+ [cytosol] + Phosphate [cytosol] + Phosphatidylglycerol (dioctadecanoyl, n-C18:0) [periplasm]
   Genes: WP_091321042.1 or WP_091324411.1

80. Phosphatidylglycerol transport via ABC system (n-C18:1, periplasm)
   ATP [cytosol] + H2O [cytosol] + Phosphatidylglycerol (dioctadec-11-enoyl, n-C18:1) [cytosol] → ADP [cytosol] + H+ [cytosol] + Phosphate [cytosol] + Phosphatidylglycerol (dioctadec-11-enoyl, n-C18:1) [periplasm]
   Genes: WP_091321042.1 or WP_091324411.1

81. Phosphatidylglycerophosphate transport via ABC system (n-C14:0, periplasm)
   ATP [cytosol] + H2O [cytosol] + Phosphatidylglycerophosphate (ditetradecanoyl, n-C14:0) [cytosol] → ADP [cytosol] + H+ [cytosol] + Phosphate [cytosol] + Phosphatidylglycerophosphate (ditetradecanoyl, n-C14:0) [periplasm]
   Genes: WP_091321042.1 or WP_091324411.1

82. Phosphatidylglycerophosphate transport via ABC system (n-C16:0, periplasm)
   ATP [cytosol] + H2O [cytosol] + Phosphatidylglycerophosphate (dihexadecanoyl, n-C16:0) [cytosol] → ADP [cytosol] + H+ [cytosol] + Phosphate [cytosol] + Phosphatidylglycerophosphate (dihexadecanoyl, n-C16:0) [periplasm]
   Genes: WP_091321042.1 or WP_091324411.1 or WP_091325464.1

83. Protoheme transport via ABC system (periplasm), EC 3.6.3.41
   ATP [cytosol] + H2O [cytosol] + Protoheme [cytosol] → ADP [cytosol] + H+ [cytosol] + Phosphate [cytosol] + Protoheme [periplasm]

84. Inorganic diphosphatase (one proton translocation) (periplasm), EC 3.6.1.1
   H2O [cytosol] + Diphosphate [cytosol] → 2 Phosphate [cytosol] + H+ [periplasm]
   Genes: WP_091323177.1

85. L-proline transport via ABC system (periplasm)
   ATP [cytosol] + H2O [cytosol] + L-Proline [periplasm] → ADP [cytosol] + H+ [cytosol] + Phosphate [cytosol] + L-Proline [cytosol]
   Genes: WP_091328173.1 and WP_091328574.1 and WP_091329265.1

86. Putrescine transport in via proton symport
   H+ [periplasm] + Putrescine [periplasm] → H+ [cytosol] + Putrescine [cytosol]
   Genes: WP_091324183.1

87. P XYLtpp
   P-methyltoluene [periplasm] ⇌ P-methyltoluene [cytosol]

88. D-ribose transport via ABC system (periplasm), EC 3.6.3.17
   ATP [cytosol] + H2O [cytosol] + D-Ribose [periplasm] → ADP [cytosol] + H+ [cytosol] + Phosphate [cytosol] + D-Ribose [cytosol]
   Genes: WP_091321035.1 or (WP_091329028.1 and WP_091329030.1 and WP_091329437.1)

89. Salmochelin S4 transport via ABC system periplasm
   ATP [cytosol] + H2O [cytosol] + Salmochelin-S4 [cytosol] → ADP [cytosol] + H+ [cytosol] + Phosphate [cytosol] + Salmochelin-S4 [periplasm]
   Genes: WP_091325464.1

90. Shikimate transport in via proton symport (periplasm)
   H+ [periplasm] + Shikimate [periplasm] → H+ [cytosol] + Shikimate [cytosol]
   Genes: WP_091323672.1

91. Uracil transport in via proton symport (periplasm)
   H+ [periplasm] + Uracil [periplasm] → H+ [cytosol] + Uracil [cytosol]
   Genes: WP_091329324.1

92. Urea transport via facilitate diffusion (periplasm)
   Urea [periplasm] ⇌ Urea [cytosol]
   Genes: WP_091322623.1

93. L-valine transport via ABC system (periplasm)
   ATP [cytosol] + H2O [cytosol] + L-Valine [periplasm] → ADP [cytosol] + H+ [cytosol] + Phosphate [cytosol] + L-Valine [cytosol]
   Genes: (WP_091320549.1 and WP_091325276.1 and WP_091326168.1 and WP_091327385.1 and WP_091327387.1) or (WP_091322441.1 and WP_091322442.1 and WP_091326317.1 and WP_091326322.1 and WP_091327387.1) or (WP_091325276.1 and WP_091326317.1 and WP_091329010.1 and WP_091329015.1 and WP_091329089.1)

94. L-arginine transport via ABC system (periplasm), EC 3.6.3.21
   ATP [cytosol] + H2O [cytosol] + L-Arginine [periplasm] → ADP [cytosol] + L-Arginine [cytosol] + H+ [cytosol] + Phosphate [cytosol]
   Genes: WP_091321046.1 and WP_091329705.1

95. Arginine/agmatine antiport (periplasm)
   Agmatine [cytosol] + L-Arginine [periplasm] ⇌ L-Arginine [cytosol] + Agmatine [periplasm]
   Genes: WP_091324138.1

96. L-arginine transport out via proton antiport (cytoplasm to periplasm)
   L-Arginine [cytosol] + H+ [periplasm] → H+ [cytosol] + L-Arginine [periplasm]
   Genes: WP_091328681.1

97. Arsenate reversible transport via symport (periplasm)
   H+ [periplasm] + Arsenate [periplasm] ⇌ Arsenate [cytosol] + H+ [cytosol]
   Genes: WP_091328956.1

98. Arsenate transporter via sodium antiport (periplasm)
   Arsenate [cytosol] + Sodium [periplasm] → Sodium [cytosol] + Arsenate [periplasm]
   Genes: WP_091326225.1

99. Citrate transport out via proton antiport (periplasm)
   Citrate [cytosol] + H+ [periplasm] → H+ [cytosol] + Citrate [periplasm]

100. Citrate transport via succinate antiport (periplasm)
   Succinate [cytosol] + Citrate [periplasm] → Citrate [cytosol] + Succinate [periplasm]
   Genes: WP_091329041.1

101. Glutathione export via ABC system (cytoplasm to periplasm)
   ATP [cytosol] + Reduced glutathione [cytosol] + H2O [cytosol] → ADP [cytosol] + H+ [cytosol] + Phosphate [cytosol] + Reduced glutathione [periplasm]

102. Reduced glutathione via ABC system (periplasm)
   ATP [cytosol] + H2O [cytosol] + Reduced glutathione [periplasm] → ADP [cytosol] + Reduced glutathione [cytosol] + H+ [cytosol] + Phosphate [cytosol]
   Genes: (WP_091321450.1 and WP_091323318.1 and WP_091329847.1 and WP_091329868.1) or (WP_091323318.1 and WP_091329847.1 and WP_091329850.1 and WP_091329868.1)

103. Lactose transport via proton aniport (periplasm)
   Lactose [cytosol] + H+ [periplasm] → H+ [cytosol] + Lactose [periplasm]
   Genes: WP_091323700.1

104. Lactose transport via proton symport (periplasm)
   H+ [periplasm] + Lactose [periplasm] ⇌ H+ [cytosol] + Lactose [cytosol]

105. L-lysine transport via ABC system (periplasm), EC 3.6.3.21
   ATP [cytosol] + H2O [cytosol] + L-Lysine [periplasm] → ADP [cytosol] + H+ [cytosol] + L-Lysine [cytosol] + Phosphate [cytosol]
   Genes: WP_091321046.1 and WP_091329705.1

106. L-lysine transport out via proton antiport (cytoplasm to periplasm)
   L-Lysine [cytosol] + H+ [periplasm] → H+ [cytosol] + L-Lysine [periplasm]
   Genes: WP_091328681.1

107. Melibiose transport in via symport (periplasm)
   H+ [periplasm] + Melibiose [periplasm] → H+ [cytosol] + Melibiose [cytosol]

108. Melibiose transport in via antiport (periplasm)
   Melibiose [cytosol] + H+ [periplasm] → H+ [cytosol] + Melibiose [periplasm]
   Genes: WP_091323700.1

109. L-threonine transport via ABC system (periplasm)
   ATP [cytosol] + H2O [cytosol] + L-Threonine [periplasm] → ADP [cytosol] + H+ [cytosol] + Phosphate [cytosol] + L-Threonine [cytosol]
   Genes: WP_091325276.1 and WP_091326317.1 and WP_091329010.1 and WP_091329015.1 and WP_091329089.1

110. L-threonine efflux transport via proton antiport (periplasm)
   L-Threonine [cytosol] + H+ [periplasm] → H+ [cytosol] + L-Threonine [periplasm]
   Genes: WP_091320765.1

Subsystem: Transport, Inner Membrane